MyD88 cascade initiated on plasma membrane

Organism: Caenorhabditis elegans
Source: Reactome R-CEL-975871; GO: MyD88-dependent toll-like receptor signaling pathway (GO:0002755)

Inferred computationally, by protein orthology, from the curated human pathway; names of forms and residue numbers follow that pathway's proteins.

PMID: 10435584, 15728506, 16239509, 9430229

Parent pathway: Toll Like Receptor 10 (TLR10) Cascade; Toll Like Receptor 5 (TLR5) Cascade
Sub-pathways:
- MAP kinase activation

Members (sub-pathways included) (28): C49C3.10, F28C10.3, Y51B9A.9, atf-7, crh-1, fos-1, jkk-1, jnk-1, kgb-1, kgb-2, lip-1, mak-1, mak-2, mek-1, mkk-4, mpk-1, mpk-2, pmk-1, pmk-2, pmk-3, rskn-1, rskn-2, sek-1, sek-3, sek-4, sek-5, strd-1, zip-11